A KEGG organism pathway
Organism: Glaesserella sp. 15-184 (Prokaryotes > Bacteria > other Gammaproteobacteria > Glaesserella)
Genes are placed on KEGG's reference pathway by orthology. The organism may not use every step.
Only part of this genome's gene assignments is listed here.

## Reaction sequence 1 (genes listed for only part of it)
Step 1: GTP => 2,5-Diamino-6-(5-phospho-D-ribosylamino)pyrimidin-4(3H)-one. GTP + 4 H2O <=> Formate + 2,5-Diamino-6-(5-phospho-D-ribosylamino)pyrimidin-4(3H)-one + 2 Orthophosphate (R00425, EC 3.5.4.25). Catalysed by 3,4-dihydroxy 2-butanone 4-phosphate synthase / GTP cyclohydrolase II: CJD39_00265.
Step 2: 2,5-Diamino-6-(5-phospho-D-ribosylamino)pyrimidin-4(3H)-one => 5-Amino-6-(5'-phosphoribosylamino)uracil. 2,5-Diamino-6-(5-phospho-D-ribosylamino)pyrimidin-4(3H)-one + H2O <=> 5-Amino-6-(5'-phosphoribosylamino)uracil + Ammonia (R03459, EC 3.5.4.26). Catalysed by diaminohydroxyphosphoribosylaminopyrimidine deaminase / 5-amino-6-(5-phosphoribosylamino)uracil reductase: ribD (CJD39_00275).
Step 3: 5-Amino-6-(5'-phosphoribosylamino)uracil => 5-Amino-6-(5'-phospho-D-ribitylamino)uracil. 5-Amino-6-(5'-phospho-D-ribitylamino)uracil + NADP+ <=> 5-Amino-6-(5'-phosphoribosylamino)uracil + NADPH + H+ (R03458, EC 1.1.1.193). Catalysed by diaminohydroxyphosphoribosylaminopyrimidine deaminase / 5-amino-6-(5-phosphoribosylamino)uracil reductase: ribD.
Step 4: 5-Amino-6-(5'-phospho-D-ribitylamino)uracil => 5-Amino-6-(1-D-ribitylamino)uracil. Reaction R07280.
Step 5: New starting compound: D-Ribulose 5-phosphate => L-3,4-Dihydroxybutan-2-one 4-phosphate. D-Ribulose 5-phosphate <=> L-3,4-Dihydroxybutan-2-one 4-phosphate + Formate (R07281, EC 4.1.99.12). Catalysed by 3,4-dihydroxy 2-butanone 4-phosphate synthase / GTP cyclohydrolase II: CJD39_00265.
Step 6: 5-Amino-6-(1-D-ribitylamino)uracil + L-3,4-Dihydroxybutan-2-one 4-phosphate => 6,7-Dimethyl-8-(D-ribityl)lumazine. 5-Amino-6-(1-D-ribitylamino)uracil + L-3,4-Dihydroxybutan-2-one 4-phosphate <=> 6,7-Dimethyl-8-(D-ribityl)lumazine + 2 H2O + Orthophosphate (R04457, EC 2.5.1.78). Catalysed by 6,7-dimethyl-8-ribityllumazine synthase: CJD39_00260.
Step 7: 6,7-Dimethyl-8-(D-ribityl)lumazine => Riboflavin. 2 6,7-Dimethyl-8-(D-ribityl)lumazine <=> Riboflavin + 5-Amino-6-(1-D-ribitylamino)uracil (R00066, EC 2.5.1.9). Catalysed by riboflavin synthase: CJD39_00270.
Step 8: Riboflavin => FMN. ATP + Riboflavin <=> ADP + FMN (R00549, EC 2.7.1.26). Catalysed by riboflavin kinase / FMN adenylyltransferase: ribF (CJD39_11090).
Step 9: FMN => FAD. ATP + FMN <=> Diphosphate + FAD (R00161, EC 2.7.7.2). Catalysed by riboflavin kinase / FMN adenylyltransferase: ribF.

## Further reactions
FMN => Riboflavin. FMN + H2O <=> Riboflavin + Orthophosphate (R00548, EC 3.1.3.2). Catalysed by acid phosphatase (class B): CJD39_10565.
FMN => Reduced FMN. Reduced FMN + NAD+ <=> FMN + NADH + H+ (R05705, EC 1.5.1.36). Catalysed by flavin reductase (NADH): hpaC (CJD39_07540).
Dimethylallyl phosphate + Reduced FMN => Prenylated FMNH2. Dimethylallyl phosphate + Reduced FMN <=> Prenylated FMNH2 + Orthophosphate (R11225, EC 2.5.1.129). Catalysed by flavin prenyltransferase: CJD39_04280.
Riboflavin => Reduced riboflavin. Reduced riboflavin + NAD+ <=> Riboflavin + NADH + H+ (R09750, EC 1.5.1.36). Catalysed by flavin reductase (NADH): hpaC.
FAD => FADH2. FADH2 + NAD+ <=> FAD + NADH + H+ (R09748, EC 1.5.1.36). Catalysed by flavin reductase (NADH): hpaC.
Dimethylallyl diphosphate => Dimethylallyl phosphate. Dimethylallyl diphosphate + H2O <=> Dimethylallyl phosphate + Orthophosphate (R12896, EC 3.6.1.-). Catalysed by ADP-ribose diphosphatase: CJD39_09615.

This pathway is Riboflavin metabolism - Glaesserella sp. 15-184.
KEGG pathway gle00740
Class: Metabolism > Metabolism of cofactors and vitamins
